# Propanoate metabolism - Acidithiobacillus ferrianus
KEGG pathway afh00640
Organism: Acidithiobacillus ferrianus (Prokaryotes > Bacteria > other Pseudomonadota > Acidithiobacillus)
Genes are placed on KEGG's reference pathway by orthology. The organism may not use every step.
Only part of this genome's gene assignments is listed here.
Class: Metabolism > Carbohydrate metabolism

[Reactions]
Propanoyl-CoA <=> Propionyladenylate. Propionyladenylate + CoA <=> AMP + Propanoyl-CoA (R00926, EC 6.2.1.1). Catalysed by acetyl-CoA synthetase: acs (GL267_006840).
Propionyladenylate <=> Propanoate. ATP + Propanoate <=> Diphosphate + Propionyladenylate (R01354, EC 6.2.1.1). Catalysed by acetyl-CoA synthetase: acs.
Enzyme N6-(dihydrolipoyl)lysine => Enzyme N6-(lipoyl)lysine. Enzyme N6-(dihydrolipoyl)lysine + NAD+ <=> Enzyme N6-(lipoyl)lysine + NADH + H+ (R07618, EC 1.8.1.4). Catalysed by dihydrolipoyl dehydrogenase: GL267_000735.
Acetyl-CoA => Malonyl-CoA. ATP + Acetyl-CoA + HCO3- <=> ADP + Orthophosphate + Malonyl-CoA (R00742, EC 6.4.1.2). Catalysed by acetyl-CoA carboxylase, biotin carboxylase subunit: accC (GL267_013485); acetyl-CoA carboxylase carboxyl transferase subunit beta: accD (GL267_008050); acetyl-CoA carboxylase biotin carboxyl carrier protein: accB (GL267_013480).
Succinate <=> Succinyl-CoA. ATP + Succinate + CoA <=> ADP + Orthophosphate + Succinyl-CoA (R00405, EC 6.2.1.5). Catalysed by succinyl-CoA synthetase alpha subunit: sucD (GL267_002160); succinyl-CoA synthetase beta subunit: sucC (GL267_002150).
